Tyrosine, Tryptophan, and Phenylalanine Metabolism in Crocinitomix catalasitica ATCC 23190
Subsystem of EMBL GEMs Crocinitomix catalasitica ATCC 23190, a genome-scale metabolic model of Crocinitomix catalasitica ATCC 23190. It holds 14 reactions and 9 genes.
The model file names no subsystems; reactions are grouped by the subsystem or pathway that their identifiers have in BiGG, VMH, KEGG or MetaCyc, so a group may be only a fragment of its pathway.

reaction | equation | compartment | EC | gene rule | PMID
DDPA: 3-deoxy-D-arabino-heptulosonate 7-phosphate synthetase | D-Erythrose 4-phosphate + H2O + Phosphoenolpyruvate => 2-Dehydro-3-deoxy-D-arabino-heptonate 7-phosphate + Phosphate | cytosol | 2.5.1.54 | WP_027420158.1 | -
DHQS: 3-dehydroquinate synthase | 2-Dehydro-3-deoxy-D-arabino-heptonate 7-phosphate => 3-Dehydroquinate + Phosphate | cytosol | 4.2.3.4 | WP_027419711.1 or WP_035842033.1 | -
DHQTi: 3-dehydroquinate dehydratase, irreversible | 3-Dehydroquinate => 3-Dehydroshikimate + H2O | cytosol | 4.2.1.10 | WP_027419432.1 | -
SHK3Dr: Shikimate dehydrogenase | 3-Dehydroshikimate + H+ + Nicotinamide adenine dinucleotide phosphate - reduced <=> Nicotinamide adenine dinucleotide phosphate + Shikimate | cytosol | 1.1.1.282 | WP_027418523.1 | -
SHKK: Shikimate kinase | ATP + Shikimate => ADP + H+ + Shikimate 5-phosphate | cytosol | 2.7.1.71 | WP_027419711.1 | -
PSCVT: 3-phosphoshikimate 1-carboxyvinyltransferase | Phosphoenolpyruvate + Shikimate 5-phosphate <=> 5-O-(1-Carboxyvinyl)-3-phosphoshikimate + Phosphate | cytosol | 2.5.1.19 | WP_035843286.1 | -
CHORS: Chorismate synthase | 5-O-(1-Carboxyvinyl)-3-phosphoshikimate => Chorismate + Phosphate | cytosol | 4.2.3.5 | WP_027420181.1 | -
CHORM: Chorismate mutase | Chorismate => Prephenate | cytosol | 5.4.99.5 | WP_027420158.1 | -
PPND: Prephenate dehydrogenase | Nicotinamide adenine dinucleotide + Prephenate => 3-(4-Hydroxyphenyl)pyruvate + CO2 + Nicotinamide adenine dinucleotide - reduced | cytosol | 1.3.1.12 | - | -
TYRTA: Tyrosine transaminase | 2-Oxoglutarate + L-Tyrosine <=> 3-(4-Hydroxyphenyl)pyruvate + L-Glutamate | cytosol | 2.6.1.1, 2.6.1.5, 2.6.1.57 | WP_027419920.1 or WP_027420080.1 | -
PHETA1: Phenylalanine transaminase | 2-Oxoglutarate + L-Phenylalanine <=> L-Glutamate + Phenylpyruvate | cytosol | 2.6.1.9 | WP_027419920.1 or WP_027420080.1 | -
IOR2b: Indolepyruvate ferredoxin oxidoreductase (phenylpyvurate) | Coenzyme A + Phenylpyruvate + Ferredoxin (oxidized form 4:2) <=> CO2 + H+ + Phenylacetyl-CoA + Ferredoxin (reduced form 4:2) | cytosol | - | - | -
IORb: Indolepyruvate ferredoxin oxidoreductase | Coenzyme A + Indolepyruvate + Ferredoxin (oxidized form 4:2) <=> CO2 + H+ + Ferredoxin (reduced form 4:2) + S-2-(indol-3-yl)acetyl-CoA | cytosol | - | - | -
INDPYRD: Indole 3 pyruvate decarboxylase | H+ + Indolepyruvate <=> CO2 + Indole 3 acetaldehyde | cytosol | 4.1.1.74 | - | -

Genes: WP_027420158.1, WP_027420181.1, WP_027419711.1, WP_035842033.1, WP_027419432.1, WP_027419920.1, WP_027420080.1, WP_035843286.1, WP_027418523.1